Organism: Setaria viridis
Source: MapMan bin assignment (PLAZA 5.0)

Genes assigned to this bin (2):
- LOC117849888 (ferredoxin--NADP reductase, leaf isozyme 1, chloroplastic)
- LOC117859992 (ferredoxin--NADP reductase, leaf isozyme 1, chloroplastic)

MapMan bin: Photosynthesis > photophosphorylation > linear electron flow > ferredoxin-NADP reductase (FNR) activity > ferredoxin-NADP oxidoreductase
Identifier: 1.1.5.2.1
Parent bin: Photosynthesis > photophosphorylation > linear electron flow > ferredoxin-NADP reductase (FNR) activity
